# Nicotinate and nicotinamide metabolism - Pseudomonas silesiensis
KEGG pathway psil00760
Organism: Pseudomonas silesiensis (Prokaryotes > Bacteria > other Gammaproteobacteria > Pseudomonas)
Projected from a reference pathway through KEGG orthologs, so not all of it need apply to this organism.
Class: Metabolism > Metabolism of cofactors and vitamins

NAD biosynthesis, aspartate => quinolinate => NAD (module M00115, complete in this genome):
1. L-Aspartate => Iminoaspartate. L-Aspartate + Oxygen <=> Iminoaspartate + Hydrogen peroxide (R00481, EC 1.4.3.16). Catalysed by L-aspartate oxidase: PMA3_22530. Alternatively: L-Aspartate + NAD+ <=> Iminoaspartate + NADH + H+ (R07410, EC 1.4.1.21). Catalysed by aspartate dehydrogenase: PMA3_18860. Alternatively: L-Aspartate + NADP+ <=> Iminoaspartate + NADPH + H+ (R07407, EC 1.4.1.21). Catalysed by aspartate dehydrogenase: PMA3_18860.
2. Iminoaspartate => Quinolinate. Quinolinate + 2 H2O + Orthophosphate <=> Iminoaspartate + Glycerone phosphate (R04292, EC 2.5.1.72). Catalysed by quinolinate synthase: PMA3_23185.
3. Quinolinate => Nicotinate D-ribonucleotide. Nicotinate D-ribonucleotide + Diphosphate + CO2 <=> Quinolinate + 5-Phospho-alpha-D-ribose 1-diphosphate (R03348, EC 2.4.2.19). Catalysed by nicotinate-nucleotide pyrophosphorylase (carboxylating): PMA3_25435.
4. Nicotinate D-ribonucleotide <=> Deamino-NAD+. ATP + Nicotinate D-ribonucleotide <=> Diphosphate + Deamino-NAD+ (R03005, EC 2.7.7.18). Catalysed by nicotinate-nucleotide adenylyltransferase: PMA3_26590.
5. Deamino-NAD+ => NAD+. ATP + Deamino-NAD+ + Ammonia <=> AMP + Diphosphate + NAD+ (R00189, EC 6.3.1.5). Catalysed by NAD+ synthase: nadE (PMA3_02205).

Nicotinate degradation, nicotinate => fumarate (module M00622, complete in this genome):
1. Nicotinate => 6-Hydroxynicotinate. Nicotinate + H2O + 2 Ferricytochrome <=> 6-Hydroxynicotinate + 2 Ferrocytochrome + 2 H+ (R09473, EC 1.17.2.1). Catalysed by nicotinate dehydrogenase subunit A: PMA3_12580; nicotinate dehydrogenase subunit B: PMA3_12585.
2. 6-Hydroxynicotinate => 2,5-Dihydroxypyridine. 6-Hydroxynicotinate + NADH + Oxygen + H+ <=> 2,5-Dihydroxypyridine + NAD+ + CO2 + H2O (R08764, EC 1.14.13.114). Catalysed by 6-hydroxynicotinate 3-monooxygenase: PMA3_12565.
3. 2,5-Dihydroxypyridine => N-Formylmaleamic acid. 2,5-Dihydroxypyridine + Oxygen <=> N-Formylmaleamic acid (R09125, EC 1.13.11.9). Catalysed by 2,5-dihydroxypyridine 5,6-dioxygenase: PMA3_12570.
4. N-Formylmaleamic acid => Maleamate. N-Formylmaleamic acid + H2O <=> Maleamate + Formate (R09126, EC 3.5.1.106). Catalysed by N-formylmaleamate deformylase: PMA3_12560.
5. Maleamate => Maleic acid. Maleic acid + Ammonia <=> Maleamate + H2O (R03540, EC 3.5.1.107). Catalysed by maleamate amidohydrolase: PMA3_12550.
6. Maleic acid <=> Fumarate (R01087, EC 5.2.1.1). Catalysed by maleate isomerase: PMA3_12555.

Further reactions:
  Succinate semialdehyde => Succinate. Succinate semialdehyde + NAD+ + H2O <=> Succinate + NADH + H+ (R00713, EC 1.2.1.16, 1.2.1.24). Catalysed by succinate-semialdehyde dehydrogenase / glutarate-semialdehyde dehydrogenase: gabD (PMA3_00535); succinate-semialdehyde dehydrogenase: PMA3_13685.
  Succinate semialdehyde => Succinate. Succinate semialdehyde + NADP+ + H2O <=> Succinate + NADPH + H+ (R00714, EC 1.2.1.16, 1.2.1.79). Catalysed by succinate-semialdehyde dehydrogenase / glutarate-semialdehyde dehydrogenase: gabD; succinate-semialdehyde dehydrogenase: PMA3_13685.
  Nicotinate D-ribonucleotide <=> Nicotinate. Nicotinate D-ribonucleotide + Diphosphate + ADP + Orthophosphate <=> Nicotinate + 5-Phospho-alpha-D-ribose 1-diphosphate + ATP + H2O + H+ (R01724, EC 6.3.4.21). Catalysed by nicotinate phosphoribosyltransferase: PMA3_02210.
  Nicotinate D-ribonucleotide => Nicotinate D-ribonucleoside. Nicotinate D-ribonucleotide + H2O <=> Nicotinate D-ribonucleoside + Orthophosphate (R03346, EC 3.1.3.5). Catalysed by 5'-nucleotidase: PMA3_07650; 5'/3'-nucleotidase: PMA3_04960.
  Deamino-NAD+ => Nicotinate D-ribonucleotide. Deamino-NAD+ + H2O <=> AMP + Nicotinate D-ribonucleotide (R03004, EC 3.6.1.22, 3.6.1.9). Catalysed by NAD+ diphosphatase: PMA3_14875; nucleoside triphosphate diphosphatase: PMA3_05955.
  NAD+ => Nicotinamide D-ribonucleotide. NAD+ + H2O <=> AMP + Nicotinamide D-ribonucleotide (R00103, EC 3.6.1.22, 3.6.1.9). Catalysed by NAD+ diphosphatase: PMA3_14875; nucleoside triphosphate diphosphatase: PMA3_05955.
  Nicotinamide D-ribonucleotide <=> NAD+. ATP + Nicotinamide D-ribonucleotide <=> Diphosphate + NAD+ (R00137, EC 2.7.7.18). Catalysed by nicotinate-nucleotide adenylyltransferase: PMA3_26590.
  NAD+ => NADP+. ATP + NAD+ <=> ADP + NADP+ (R00104, EC 2.7.1.23). Catalysed by NAD+ kinase: ppnK (PMA3_15320).
  NAD+ <=> NADP+. NADPH + NAD+ <=> NADP+ + NADH (R00112, EC 1.6.1.1). Catalysed by NAD(P) transhydrogenase: PMA3_08675.
  NAD+ <=> NADP+. NADPH + NAD+ + H+ <=> NADP+ + NADH + H+ (R13176, EC 7.1.1.1). Catalysed by proton-translocating NAD(P)+ transhydrogenase subunit alpha: PMA3_00260, PMA3_00265; proton-translocating NAD(P)+ transhydrogenase subunit beta: PMA3_00255.
  Nicotinamide D-ribonucleotide => Nicotinate D-ribonucleotide. Nicotinamide D-ribonucleotide + H2O <=> Nicotinate D-ribonucleotide + Ammonia (R02322, EC 3.5.1.42). Catalysed by nicotinamide-nucleotide amidase: PMA3_04990, PMA3_13815.
  Nicotinamide D-ribonucleotide => Nicotinamide-beta-riboside. Nicotinamide D-ribonucleotide + H2O <=> Nicotinamide-beta-riboside + Orthophosphate (R02323, EC 3.1.3.5). Catalysed by 5'-nucleotidase: PMA3_07650; 5'/3'-nucleotidase: PMA3_04960.

Modules complete in this genome:
  NAD biosynthesis, aspartate => quinolinate => NAD (M00115)
  Nicotinate degradation, nicotinate => fumarate (M00622)
